Th17 cell differentiation - Apodemus sylvaticus (European woodmouse)
KEGG pathway asyl04659
Organism: Apodemus sylvaticus (European woodmouse) (Eukaryotes > Animals > Mammals > Rodents)
The steps and any description are KEGG's general ones. This genome's genes are matched to them by orthology.
Class: Organismal Systems > Immune system

[Interactions and regulation (reference wiring, genes placed by orthology)]
  Il1b activates Il1r1/Il1rap.
  Il1r1/Il1rap indirectly activates Mapk12 group (Mapk12, Mapk11, Mapk14, Mapk13) and Mtor.
  Mtor indirectly induces expression of Irf4, Rorc and Rora.
  Mapk12 group indirectly induces expression of Irf4, Rorc and Rora.
  Tgfb1 activates Tgfbr1/Tgfbr2.
  Tgfbr1/Tgfbr2 activates Smad2/Smad3/Smad4.
  Smad2/Smad3/Smad4 induces expression of Rorc, Rora and Il23r/Il12rb1.
  Il21 activates the complex of Jak1/Jak3 + Il21r/Il2rg.
  Il23a activates the complex of Jak2 + Tyk2 + Il23r/Il12rb1.
  Il21r/Il2rg activates Stat3.
  Stat3 induces expression of Rorc, Rora, Hif1a, Il23r/Il12rb1, Il17a, Il17f, Il21 and Il22.
  Il6r/Il6st/127666483 [IL6ST] activates Stat3.
  Il23r/Il12rb1 activates Stat3.
  Cd4 binds Lck.
  Lck activates 127692552 [ZAP70].
  127692552 [ZAP70] activates Lat.
  Lat activates Plcg1.
  Lat indirectly activates Mapk1/Mapk3, Mapk12 group and Mapk8/Mapk9/Mapk10.
  Plcg1 activates D-myo-Inositol 1,4,5-trisphosphate and Diacylglycerol.
  Diacylglycerol activates Prkcq.
  Mapk12 group activates Jun by phosphorylation.
  Mapk1/Mapk3 activates Fos by phosphorylation.
  Mapk8/Mapk9/Mapk10 activates Jun by phosphorylation.
  Calcium cation activates Ppp3ca group (Ppp3ca, Ppp3cb, Ppp3cc, Ppp3r2, Ppp3r1).
  Ppp3ca group activates Nfatc2/Nfatc1/Nfatc3 by dephosphorylation.
  Nfatc2/Nfatc1/Nfatc3 induces expression of Il17a, Il17f, Il21 and Il22.
  The complex of Hsp90aa1/Hsp90ab1 + Ahr indirectly activates Il17a, Il17f, Il21 and Il22.
  The complex of Rorc + Rora induces expression of Il17a, Il17f, Il21 and Il22.
  The complex of 127690734 [TRAV] + 127689156 [CD3E] + 127689157 [CD3G] + 127689158 [CD3D] + Cd247 binds 127692552 [ZAP70].
  Chuk/Ikbkb/Ikbkg phosphorylates Nfkbib/Nfkbia/Nfkbie.
  Il4 activates the complex of Jak1/Jak3 + Il4r/Il2rg.
  Il4r/Il2rg activates Stat6.
  Il27/Ebi3 activates the complex of Jak1/Jak2 + Tyk2.
  Ifng activates the complex of Jak1/Jak2 + Ifngr1/Ifngr2.
  Ifngr1/Ifngr2 activates Stat1.
  Stat1 induces expression of Tbx21.
  Tbx21 inhibits Runx1.
  Runx1 induces expression of Rorc.
  Smad2/Smad3/Smad4 induces expression of Foxp3.
  Il2 activates the complex of Jak1/Jak3 + Il2ra/Il2rb/Il2rg.
  Retinoate indirectly activates the complex of Rara + Rxra/Rxrg.
  The complex of Rara + Rxra/Rxrg induces expression of Foxp3.
  Il2ra/Il2rb/Il2rg activates 127695137 [STAT5A]/127695537 [STAT5B].
  127695137 [STAT5A]/127695537 [STAT5B] induces expression of Foxp3.
  Foxp3 binds Runx1.
  Foxp3 inhibits Rorc.
  Rorc induces expression of Il17a, Il17f, Il21 and Il22.

[Genes]
  Plcg1 (127686195): phosphatidylinositol phospholipase C, gamma-1 [K01116; EC 3.1.4.11]
  Nfkb1 (127682655): nuclear factor NF-kappa-B p105 subunit [K02580]
  Nfkbib (127672345): NF-kappa-B inhibitor beta [K02581]
  Hsp90aa1 (127686938): (RefSeq) heat shock protein HSP 90-alpha [K04079]
  Hsp90ab1 (127692136): (RefSeq) heat shock protein HSP 90-beta [K04079]
  Ppp3ca (127682654): serine/threonine-protein phosphatase 2B catalytic subunit [K04348; EC 3.1.3.16]
  Ppp3cb (127690487): serine/threonine-protein phosphatase 2B catalytic subunit [K04348; EC 3.1.3.16]
  Ppp3cc (127691337): serine/threonine-protein phosphatase 2B catalytic subunit [K04348; EC 3.1.3.16]
  Mapk1 (127665757): (RefSeq) mitogen-activated protein kinase 1 [K04371; EC 2.7.11.24]
  Mapk3 (127696363): (RefSeq) mitogen-activated protein kinase 3 [K04371; EC 2.7.11.24]
  Fos (127687102): proto-oncogene protein c-fos [K04379]
  Il1r1 (127692658): interleukin 1 receptor type I [K04386]
  Tgfbr2 (127688430): TGF-beta receptor type-2 [K04388; EC 2.7.11.30]
  Mapk8 (127690613): mitogen-activated protein kinase 8/9/10 (c-Jun N-terminal kinase) [K04440; EC 2.7.11.24]
  Mapk9 (127693530): mitogen-activated protein kinase 8/9/10 (c-Jun N-terminal kinase) [K04440; EC 2.7.11.24]
  Mapk10 (127696261): mitogen-activated protein kinase 8/9/10 (c-Jun N-terminal kinase) [K04440; EC 2.7.11.24]
  Mapk12 (127667557): p38 MAP kinase [K04441; EC 2.7.11.24]
  Mapk11 (127667558): p38 MAP kinase [K04441; EC 2.7.11.24]
  Mapk14 (127669916): p38 MAP kinase [K04441; EC 2.7.11.24]
  Mapk13 (127669983): p38 MAP kinase [K04441; EC 2.7.11.24]
  Nfatc1 (127664017): nuclear factor of activated T-cells, cytoplasmic 1 [K04446]
  Jak2 (127688688): Janus kinase 2 [K04447; EC 2.7.10.2]
  Jun (127680955): transcription factor AP-1 [K04448]
  Chuk (127687060): inhibitor of nuclear factor kappa-B kinase subunit alpha [K04467; EC 2.7.11.10]
  Smad2 (127664157): mothers against decapentaplegic homolog 2 [K04500]
  Smad4 (127698144): mothers against decapentaplegic homolog 4 [K04501]
  Il1b (127685905): interleukin 1 beta [K04519]
  Tgfbr1 (127680783): TGF-beta receptor type-1 [K04674; EC 2.7.11.30]
  Ifng (127670727): interferon gamma [K04687]
  Stat3 (127695139): signal transducer and activator of transcription 3 [K04692]
  Il1rap (127666044): interleukin 1 receptor accessory protein [K04723]
  Nfkbia (127687319): NF-kappa-B inhibitor alpha [K04734]
  Rela (127692218): transcription factor p65 [K04735]
  Il6r (127683089): interleukin 6 receptor [K05055]
  Il6st (127666481): interleukin 6 signal transducer [K05060]
  127666483: interleukin 6 signal transducer [K05060]
  Il12rb1 (127668672): interleukin 12 receptor beta-1 [K05063]
  Il23r (127678708): interleukin 23 receptor [K05065]
  Il2ra (127664923): interleukin 2 receptor alpha [K05068]
  Il2rb (127667505): interleukin 2 receptor beta [K05069]
  Il2rg (127674824): interleukin 2 receptor gamma [K05070]
  Il4r (127696784): interleukin 4 receptor [K05071]
  Il21r (127696772): interleukin 21 receptor [K05075]
  Ifngr1 (127674086): interferon gamma receptor 1 [K05132]
  Ifngr2 (127666213): interferon gamma receptor 2 [K05133]
  Il23a (127670468): interleukin 23 subunit alpha [K05426]
  Il2 (127682390): interleukin 2 [K05429]
  Il4 (127695269): interleukin 4 [K05430]
  Il21 (127683402): interleukin 21 [K05434]
  Il22 (127670728): interleukin 22 [K05445]
  Il17a (127691865): interleukin 17A [K05489]
  Il17f (127693027): interleukin 17F [K05494]
  Lck (127681336): (RefSeq) tyrosine-protein kinase Lck isoform X1 [K05856; EC 2.7.10.2]
  Nfkbie (127692140): NF-kappa-B inhibitor epsilon isoform X1 [K05872]
  Ppp3r2 (127679902): serine/threonine-protein phosphatase 2B regulatory subunit [K06268]
  Ppp3r1 (127696150): serine/threonine-protein phosphatase 2B regulatory subunit [K06268]
  127689158: T-cell surface glycoprotein CD3 delta chain [K06450]
  127689156: T-cell surface glycoprotein CD3 epsilon chain [K06451]
  127689157: T-cell surface glycoprotein CD3 gamma chain [K06452]
  Cd247 (127697567): (RefSeq) T-cell surface glycoprotein CD3 zeta chain isoform X1 [K06453]
  Cd4 (127679198): T-cell surface glycoprotein CD4 [K06454]
  127669415: HLA class II histocompatibility antigen, DO beta chain isoform X1 [K06752]
  127669417: H-2 class II histocompatibility antigen, A-D beta chain-like [K06752]
  127669418: H-2 class II histocompatibility antigen, I-E beta chain [K06752]
  127669419: H-2 class II histocompatibility antigen, A-K alpha chain [K06752]
  127669420: H-2 class II histocompatibility antigen, E-U alpha chain [K06752]
  127669421: H-2 class II histocompatibility antigen, I-E beta chain-like [K06752]
  Mtor (127681663): serine/threonine-protein kinase mTOR [K07203; EC 2.7.11.1]
  Ikbkb (127668811): inhibitor of nuclear factor kappa-B kinase subunit beta [K07209; EC 2.7.11.10]
  Ikbkg (127675793): inhibitor of nuclear factor kappa-B kinase subunit gamma [K07210]
  127692552: tyrosine-protein kinase ZAP-70 [K07360; EC 2.7.10.2]
  Lat (127696656): linker for activation of T cells family member 1 [K07362]
  Hif1a (127687236): hypoxia-inducible factor 1 alpha [K08268]
  Runx1 (127665592): runt-related transcription factor 1 [K08367]
  Rxra (127685123): retinoid X receptor alpha [K08524]
  Rxrg (127697072): retinoid X receptor gamma [K08526]
  Rara (127693792): retinoic acid receptor alpha [K08527]
  Rora (127688865): RAR-related orphan receptor alpha [K08532]
  Rorc (127683029): RAR-related orphan receptor gamma [K08534]
  Ahr (127687383): aryl hydrocarbon receptor [K09093]
  Irf4 (127664633): interferon regulatory factor 4 [K09445]
  Foxp3 (127674748): forkhead box P3 [K10163]
  Tbx21 (127694172): T-box protein 21 [K10166]
  127690734: T cell receptor alpha chain V region [K10784]
  Jak1 (127680989): Janus kinase 1 [K11217; EC 2.7.10.2]
  Jak3 (127668886): Janus kinase 3 [K11218; EC 2.7.10.2]
  Tyk2 (127689355): non-receptor tyrosine-protein kinase TYK2 [K11219; EC 2.7.10.2]
  Stat1 (127692149): signal transducer and activator of transcription 1 [K11220]
  127695137: signal transducer and activator of transcription 5A [K11223]
  127695537: signal transducer and activator of transcription 5B [K11224]
  Stat6 (127670876): signal transducer and activator of transcription 6 [K11225]
  Tgfb1 (127673103): transforming growth factor beta-1 [K13375]
  Nfatc2 (127686307): nuclear factor of activated T-cells, cytoplasmic 2 [K17332]
  Nfatc3 (127672068): nuclear factor of activated T-cells, cytoplasmic 3 [K17333]
  Prkcq (127664355): novel protein kinase C theta type [K18052; EC 2.7.11.13]
  Il27 (127696427): interleukin 27 subunit alpha [K22629]
  Smad3 (127688928): mothers against decapentaplegic homolog 3 [K23605]
  Ebi3 (127693057): interleukin 27 subunit beta [K24476]
